One subsystem of Photobacterium_phosphoreum_S49_bc44_testmultiplegenomes (TheMEMOLab/SalmonMicrobialGenomeAtlas_SMGA), a genome-scale metabolic model of Photobacterium phosphoreum: 10 reactions and 23 genes.

1. 3,4-Dihydroxy-2-butanone-4-phosphate synthase, EC 4.1.99.12
   D-ribulose 5-phosphate(2-) → 3,4-dihydroxy-2-butanone 4-phosphate + Formate + H+  (cytosol)
   Genes: Photobacterium_phosphoreum_S49_bc44__testmultiplegenomes.RAST.CDS.1190 or Photobacterium_phosphoreum_S49_bc44__testmultiplegenomes.RAST.CDS.4279

2. riboflavin synthase, EC 2.5.1.78, 2.5.1.9
   4-(1-D-Ribitylamino)-5-aminouracil + 3,4-dihydroxy-2-butanone 4-phosphate → 6,7-Dimethyl-8-(1-D-ribityl)lumazine + 2 H2O + phosphate  (cytosol)
   Genes: Photobacterium_phosphoreum_S49_bc44__testmultiplegenomes.RAST.CDS.1189 or Photobacterium_phosphoreum_S49_bc44__testmultiplegenomes.RAST.CDS.4280

3. riboflavin synthase, EC 2.5.1.9
   2 6,7-Dimethyl-8-(1-D-ribityl)lumazine → 4-(1-D-Ribitylamino)-5-aminouracil + Riboflavin  (cytosol)
   Genes: Photobacterium_phosphoreum_S49_bc44__testmultiplegenomes.RAST.CDS.1191 or Photobacterium_phosphoreum_S49_bc44__testmultiplegenomes.RAST.CDS.546

4. Riboflavin Kinase, EC 2.7.1.26
   ATP + Riboflavin → ADP + FMN + H+  (cytosol)
   Genes: Photobacterium_phosphoreum_S49_bc44__testmultiplegenomes.RAST.CDS.1383

5. FMN Adenylyltransferase, EC 2.7.7.2
   ATP + FMN + H+ → FAD + Diphosphate  (cytosol)
   Genes: Photobacterium_phosphoreum_S49_bc44__testmultiplegenomes.RAST.CDS.1383

6. GTP cyclohydrolase II
   GTP + 3 H2O → 2,5-Diamino-6-hydroxy-4-(5-phosphoribosylamino)-pyrimidine + Formate + 2 H+ + Diphosphate  (cytosol)
   Genes: Photobacterium_phosphoreum_S49_bc44__testmultiplegenomes.RAST.CDS.1190 or Photobacterium_phosphoreum_S49_bc44__testmultiplegenomes.RAST.CDS.4279 or Photobacterium_phosphoreum_S49_bc44__testmultiplegenomes.RAST.CDS.39 or Photobacterium_phosphoreum_S49_bc44__testmultiplegenomes.RAST.CDS.4281

7. diaminohydroxyphosphoribosylaminopyrimidine deaminase
   2,5-Diamino-6-hydroxy-4-(5-phosphoribosylamino)-pyrimidine + H2O + H+ → 5-Amino-6-(5-phosphoribosylamino)uracil + Ammonium  (cytosol)
   Genes: Photobacterium_phosphoreum_S49_bc44__testmultiplegenomes.RAST.CDS.1192 or Photobacterium_phosphoreum_S49_bc44__testmultiplegenomes.RAST.CDS.4244

8. 5-amino-6-(5-phosphoribosylamino)uracil reductase, EC 1.1.1.193
   5-Amino-6-(5-phosphoribosylamino)uracil + H+ + NADPH → 5-Amino-6-(5-phosphoribitylamino)uracil + NADP+  (cytosol)
   Genes: Photobacterium_phosphoreum_S49_bc44__testmultiplegenomes.RAST.CDS.1192

9. GTP diphosphokinase, EC 2.7.6.5
   ATP + GTP → AMP + Guanosine 3-diphosphate 5-triphosphate + H+  (cytosol)
   Genes: Photobacterium_phosphoreum_S49_bc44__testmultiplegenomes.RAST.CDS.2471 or Photobacterium_phosphoreum_S49_bc44__testmultiplegenomes.RAST.CDS.2068 or Photobacterium_phosphoreum_S49_bc44__testmultiplegenomes.RAST.CDS.4462

10. 5-Nucleotidase (dTMP), EC 3.1.3.35, 3.1.3.5, 3.1.3.89
   H2O + NMN → phosphate + N-Ribosylnicotinamide  (cytosol)
   Genes: Photobacterium_phosphoreum_S49_bc44__testmultiplegenomes.RAST.CDS.3695 or (Photobacterium_phosphoreum_S49_bc44__testmultiplegenomes.RAST.CDS.2696 or Photobacterium_phosphoreum_S49_bc44__testmultiplegenomes.RAST.CDS.4311 or Photobacterium_phosphoreum_S49_bc44__testmultiplegenomes.RAST.CDS.3027 or Photobacterium_phosphoreum_S49_bc44__testmultiplegenomes.RAST.CDS.4735 or Photobacterium_phosphoreum_S49_bc44__testmultiplegenomes.RAST.CDS.2697 or Photobacterium_phosphoreum_S49_bc44__testmultiplegenomes.RAST.CDS.4310 or Photobacterium_phosphoreum_S49_bc44__testmultiplegenomes.RAST.CDS.3026) or Photobacterium_phosphoreum_S49_bc44__testmultiplegenomes.RAST.CDS.2479

Subsystem: Vitamin B2 metabolism